Folate Metabolism in Hydrogenibacillus schlegelii MA 48
Subsystem of EMBL GEMs Hydrogenibacillus schlegelii MA 48, a genome-scale metabolic model of Hydrogenibacillus schlegelii MA 48. It holds 11 reactions and 8 genes.
The model file names no subsystems; reactions are grouped by the subsystem or pathway that their identifiers have in BiGG, VMH, KEGG or MetaCyc, so a group may be only a fragment of its pathway.

1. Alkaline phosphatase  Dihydroneopterin (AKP1), EC 3.1.3.1
   2-Amino-4-hydroxy-6-(erythro-1,2,3-trihydroxypropyl)dihydropteridine triphosphate + 3 H2O -> Dihydroneopterin + 2 H+ + 3 Phosphate  (cytosol)
   Genes: WP_082718267.1

2. Dihydrofolate reductase (DHFOR2)
   7,8-Dihydrofolate + NADP+ <-> NADPH + Folate  (cytosol)
   Genes: WP_066200540.1

3. Glycolaldehyde dehydrogenase (GCALDD), EC 1.2.1.21
   Glycolaldehyde + H2O + NAD+ -> Glycolate + 2 H+ + NADH  (cytosol)
   Genes: WP_066198283.1

4. 2-amino-4-hydroxy-6-hydroxymethyldihydropteridine diphosphokinase (HPPK)
   ATP + 2 Amino 4 hydroxy 6 hydroxymethyl 7 8 dihydropteridine -> AMP + H+ + 2 Amino 4 hydroxy 6 hydroxymethyl 7 8 dihydropteridine diphosphate  (cytosol)
   Genes: WP_066201188.1

5. Dihydropteroate synthase (FOLD3), EC 2.5.1.15
   4-Aminobenzoate + 2 Amino 4 hydroxy 6 hydroxymethyl 7 8 dihydropteridine diphosphate -> Dihydropteroate + Diphosphate  (cytosol)
   Genes: WP_066201188.1 or WP_066201192.1

6. Methylenetetrahydrofolate dehydrogenase (NADP) (MTHFD), EC 1.5.1.5
   5,10-Methylenetetrahydrofolate + NADP+ <-> 5,10-Methenyltetrahydrofolate + NADPH  (cytosol)
   Genes: WP_066203808.1

7. Methenyltetrahydrofolate cyclohydrolase (MTHFC), EC 3.5.4.9
   H2O + 5,10-Methenyltetrahydrofolate <-> 10-Formyltetrahydrofolate + H+  (cytosol)
   Genes: WP_066203808.1

8. Formyltetrahydrofolate deformylase (FTHFD), EC 3.5.1.10
   10-Formyltetrahydrofolate + H2O -> Formate + H+ + 5,6,7,8-Tetrahydrofolate  (cytosol)
   Genes: WP_066203262.1

9. Formate-tetrahydrofolate ligase (FTHFLi), EC 6.3.4.3
   ATP + Formate + 5,6,7,8-Tetrahydrofolate -> 10-Formyltetrahydrofolate + ADP + Phosphate  (cytosol)
   Genes: WP_066203808.1

10. Methylenetetrahydrofolate dehydrogenase  NAD (MTHFD2i), EC 1.5.1.15
   5,10-Methylenetetrahydrofolate + NAD+ -> 5,10-Methenyltetrahydrofolate + NADH  (cytosol)
   Genes: WP_066203808.1

11. 5 10 methylenetetrahydrofolatereductase  NADPH (MTHFR3), EC 1.5.1.20
   2 H+ + 5,10-Methylenetetrahydrofolate + NADPH -> 5-Methyltetrahydrofolate + NADP+  (cytosol)
   Genes: WP_066199825.1

Genes: WP_082718267.1, WP_066200540.1, WP_066201188.1, WP_066201192.1, WP_066203262.1, WP_066203808.1, WP_066198283.1, WP_066199825.1